5-deoxystrigol biosynthesis

Organism: Citrus sinensis
Source: SweetorangeCyc enzyme list, placed on PMN pathways by enzyme name (computationally predicted pathway/genome database)

Reactions in order:
1. β-carotene <=> 9-cis-β-carotene (EC 5.2.1.14; RXN-13641)
   enzyme: beta-carotene isomerase, encoded by ORANGE1.1G047235M.G, ORANGE1.1G040644M.G, ORANGE1.1G023709M.G
2. 9-cis-β-carotene + dioxygen => 9-cis-10'-apo-β-carotenal + β-ionone (EC 1.13.11.68; RXN-13642)
   enzyme: 9-cis-beta-carotene 9',10'-cleavage dioxygenase, encoded by ORANGE1.1G043705M.G
3. 9-cis-10'-apo-β-carotenal + 2 dioxygen => carlactone + (2E,4E,6E)-7-hydroxy-4-methylhepta-2,4,6-trienal (EC 1.13.11.69; RXN-13643)
   no enzyme is linked to this step in the database
4. carlactone + dioxygen + an oxidized electron carrier => carlactone carboxylate + a reduced two electron carrier + H+ (RXN-13644)
   no enzyme is linked to this step in the database
5. carlactone carboxylate + an oxidized electron carrier + H+ => (+)-5-deoxystrigol + a reduced two electron carrier (RXN-13645)
   no enzyme is linked to this step in the database

Genes (4): ORANGE1.1G047235M.G, ORANGE1.1G040644M.G, ORANGE1.1G023709M.G, ORANGE1.1G043705M.G

Identifier: PWY-7101
Pathway class: Plant Hormone Biosynthesis
Linked pathways: β-carotene -> β-carotene biosynthesis
Evidence in the reference record: computational

Summary (from the reference record of this pathway):
General Background Strigolactones are plant hormones that stimulate the branching and growth of symbiotic arbuscular mycorrhizal fungi, but inhibit plant shoot branching. They promote the probability of establishment of a symbiotic association between the plant and the fungi. The first strigolactone ((+)-strigol) was described from Gossypium hirsutum (cotton) infected by the root parasitic weeds Striga (witchweed) (hence the name). It has been shown that the seeds of the parasites germinated only if they were exposed to stimulant molecules present in the root exudate of the host. Although the nature of strigol was not understood at the time, it was observed that it was active at hormonal levels [PMID 17780042]. Discovery of additional strigolactones from other plants followed, such as sorgolactone from Sorghum bicolor, alectrol from Vigna unguiculata and (+)-orobanchol from Trifolium pratense (red clover). The real purpose of strigolactones, which was understood 40 years after the discovery of strigol, is to promote the formation of symbiotic associations known as arbuscular mycorrhiza, which consist of close interaction between the plants roots and Glomeromycota fungi [PMID 15944706, 16574693]. Arbuscular mycorrhiza, which are found in more than 80% of higher plant species, are one of the most ancient symbioses of land plants. The fungi acquire and deliver nutrients to the plants, which in return provide the fungi with carbohydrates produced by photosynthesis [PMID 15944687]. The lactones induce extensive hyphal branching in germinating spores of the fungi, which increases the chance of contact with the root and subsequently infecting it. The branching phenomenon has been known for more than 30 years before the identity of the chemical signal that promotes it has been traced to strigolactone. Since strigolactones are very labile and active at concentrations as low as picomolar, they are active only in close proximity to potential host roots, ensuring successful interaction between the fungi and the roots. About This Pathway Although the involvement of several dioxygenases in the pathway has been found earlier, full understanding of the earlier steps of the pathway leading to strigolactones biosynthesis was obtained only in 2012 [PMID 22422982]. The first committed step is catalyzed by a β-carotene isomerase, which converts the all-trans version of β-carotene to 9-cis-β-carotene. A dioxygenase, encoded by the CCD7 gene, cleaves this molecule between the 10' and 9' positions, producing 9-cis-10'-apo-β-carotenal (and releasing β-ionone). The key enzyme of the pathway, encoded by the CCD8 gene, catalyzes a complex reaction that involves the incorporation of two oxygen molecules and complete rearrangement, resulting in carlactone, a precursor of strigolactones that already contains some of the important structural features [PMID 22422982]. While the later steps of the pathway are not known yet, it has been proposed that only two additional steps may be necessary to obtain the synthesis of (+)-5-deoxystrigol [PMID 22422982].
